A KEGG organism pathway
Organism: Pseudorhodoplanes sinuspersici (Prokaryotes > Bacteria > Alphaproteobacteria > Pseudorhodoplanes)
Genes are placed on KEGG's reference pathway by orthology. The organism may not use every step.

## Reaction sequence 1
Step 1: alpha-D-Glucose => alpha-D-Glucose 6-phosphate. ATP + alpha-D-Glucose <=> ADP + alpha-D-Glucose 6-phosphate (R01786, EC 2.7.1.2). Catalysed by glucokinase: CAK95_03790, CAK95_10230.
Step 2: alpha-D-Glucose 6-phosphate <=> D-Fructose 6-phosphate (R13199, EC 5.3.1.9). Catalysed by glucose-6-phosphate isomerase: CAK95_13310.
Step 3: D-Fructose 6-phosphate => D-Fructose 1,6-bisphosphate. ATP + D-Fructose 6-phosphate <=> ADP + D-Fructose 1,6-bisphosphate (R00756, EC 2.7.1.11). Catalysed by 6-phosphofructokinase 2: CAK95_03795.
Step 4: D-Fructose 1,6-bisphosphate <=> Glycerone phosphate + D-Glyceraldehyde 3-phosphate (R01068, EC 4.1.2.13). Catalysed by fructose-bisphosphate aldolase, class I: CAK95_04145.
Step 5: Glycerone phosphate <=> D-Glyceraldehyde 3-phosphate. D-Glyceraldehyde 3-phosphate <=> Glycerone phosphate (R01015, EC 5.3.1.1). Catalysed by triosephosphate isomerase (TIM): CAK95_23080.
Step 6: D-Glyceraldehyde 3-phosphate <=> 3-Phospho-D-glyceroyl phosphate. D-Glyceraldehyde 3-phosphate + Orthophosphate + NAD+ <=> 3-Phospho-D-glyceroyl phosphate + NADH + H+ (R01061, EC 1.2.1.12). Catalysed by glyceraldehyde 3-phosphate dehydrogenase (phosphorylating): CAK95_04135.
Step 7: 3-Phospho-D-glyceroyl phosphate <=> 3-Phospho-D-glycerate. ATP + 3-Phospho-D-glycerate <=> ADP + 3-Phospho-D-glyceroyl phosphate (R01512, EC 2.7.2.3). Catalysed by phosphoglycerate kinase: CAK95_04140.
Step 8: 3-Phospho-D-glycerate <=> 2-Phospho-D-glycerate. 2-Phospho-D-glycerate <=> 3-Phospho-D-glycerate (R01518, EC 5.4.2.11). Catalysed by 2,3-bisphosphoglycerate-dependent phosphoglycerate mutase: CAK95_08935.
Step 9: 2-Phospho-D-glycerate <=> Phosphoenolpyruvate. 2-Phospho-D-glycerate <=> Phosphoenolpyruvate + H2O (R00658, EC 4.2.1.11). Catalysed by enolase 1/2/3: CAK95_23120.
Step 10: Phosphoenolpyruvate => Pyruvate. ATP + Pyruvate <=> ADP + Phosphoenolpyruvate (R00200, EC 2.7.1.40). Catalysed by pyruvate kinase: CAK95_16535.

## Reaction sequence 2
Step 1: Oxaloacetate => Phosphoenolpyruvate. ATP + Oxaloacetate <=> ADP + Phosphoenolpyruvate + CO2 (R00341, EC 4.1.1.49). Catalysed by phosphoenolpyruvate carboxykinase (ATP): CAK95_06810.
Step 2: Phosphoenolpyruvate <=> 2-Phospho-D-glycerate. Reaction R00658 (CAK95_23120), as in step 9 of reaction sequence 1.
Step 3: 2-Phospho-D-glycerate <=> 3-Phospho-D-glycerate. Reaction R01518 (CAK95_08935), as in step 8 of reaction sequence 1.
Step 4: 3-Phospho-D-glycerate <=> 3-Phospho-D-glyceroyl phosphate. Reaction R01512 (CAK95_04140), as in step 7 of reaction sequence 1.
Step 5: 3-Phospho-D-glyceroyl phosphate <=> D-Glyceraldehyde 3-phosphate. Reaction R01061 (CAK95_04135), as in step 6 of reaction sequence 1.
Step 6: D-Glyceraldehyde 3-phosphate <=> Glycerone phosphate. Reaction R01015 (CAK95_23080), as in step 5 of reaction sequence 1.
Step 7: Glycerone phosphate + D-Glyceraldehyde 3-phosphate <=> D-Fructose 1,6-bisphosphate. Reaction R01068 (CAK95_04145), as in step 4 of reaction sequence 1.
Step 8: D-Fructose 1,6-bisphosphate => D-Fructose 6-phosphate. D-Fructose 1,6-bisphosphate + H2O <=> D-Fructose 6-phosphate + Orthophosphate (R00762, EC 3.1.3.11). Catalysed by fructose-1,6-bisphosphatase II / sedoheptulose-1,7-bisphosphatase: CAK95_24740.

## Reaction sequence 3
Step 1: Pyruvate + Thiamin diphosphate => 2-(alpha-Hydroxyethyl)thiamine diphosphate. Pyruvate + Thiamin diphosphate <=> 2-(alpha-Hydroxyethyl)thiamine diphosphate + CO2 (R00014, EC 1.2.4.1). Catalysed by pyruvate dehydrogenase E1 component subunit alpha: CAK95_23130; pyruvate dehydrogenase E1 component subunit beta: CAK95_23135; pyruvate dehydrogenase E1 component: CAK95_06945.
Step 2: 2-(alpha-Hydroxyethyl)thiamine diphosphate + Enzyme N6-(lipoyl)lysine <=> [Dihydrolipoyllysine-residue acetyltransferase] S-acetyldihydrolipoyllysine + Thiamin diphosphate (R03270, EC 1.2.4.1). Catalysed by pyruvate dehydrogenase E1 component subunit alpha: CAK95_23130; pyruvate dehydrogenase E1 component subunit beta: CAK95_23135; pyruvate dehydrogenase E1 component: CAK95_06945.
Step 3: [Dihydrolipoyllysine-residue acetyltransferase] S-acetyldihydrolipoyllysine <=> Acetyl-CoA + Enzyme N6-(dihydrolipoyl)lysine. Acetyl-CoA + Enzyme N6-(dihydrolipoyl)lysine <=> CoA + [Dihydrolipoyllysine-residue acetyltransferase] S-acetyldihydrolipoyllysine (R02569, EC 2.3.1.12). Catalysed by pyruvate dehydrogenase E2 component (dihydrolipoyllysine-residue acetyltransferase): CAK95_16815, CAK95_23140.
* Alternative to steps 1-3: Pyruvate => Acetyl-CoA. Pyruvate + CoA + NAD+ <=> Acetyl-CoA + CO2 + NADH + H+ (R00209, EC 1.2.1.104). Catalysed by pyruvate dehydrogenase E1 component subunit alpha: CAK95_23130; pyruvate dehydrogenase E1 component subunit beta: CAK95_23135; pyruvate dehydrogenase E1 component: CAK95_06945; dihydrolipoyl dehydrogenase: CAK95_07450, CAK95_23155; pyruvate dehydrogenase E2 component (dihydrolipoyllysine-residue acetyltransferase): CAK95_16815, CAK95_23140. Alternatively: 2 Reduced ferredoxin + Acetyl-CoA + CO2 + 2 H+ <=> 2 Oxidized ferredoxin + Pyruvate + CoA (R01196, EC 1.2.7.11). Catalysed by 2-oxoglutarate/2-oxoacid ferredoxin oxidoreductase subunit alpha: CAK95_21470; 2-oxoglutarate/2-oxoacid ferredoxin oxidoreductase subunit beta: CAK95_21465.
Step 4: Enzyme N6-(dihydrolipoyl)lysine <=> Enzyme N6-(lipoyl)lysine. Enzyme N6-(dihydrolipoyl)lysine + NAD+ <=> Enzyme N6-(lipoyl)lysine + NADH + H+ (R07618, EC 1.8.1.4). Catalysed by dihydrolipoyl dehydrogenase: CAK95_07450, CAK95_23155.

## Further reactions
* beta-D-Glucose => beta-D-Glucose 6-phosphate. ATP + beta-D-Glucose <=> ADP + beta-D-Glucose 6-phosphate (R01600, EC 2.7.1.2). Catalysed by glucokinase: CAK95_03790, CAK95_10230.
* alpha-D-Glucose 6-phosphate <=> beta-D-Glucose 6-phosphate (R02739, EC 5.3.1.9). Catalysed by glucose-6-phosphate isomerase: CAK95_13310.
* alpha-D-Glucose 6-phosphate <=> beta-D-Fructose 6-phosphate (R02740, EC 5.3.1.9). Catalysed by glucose-6-phosphate isomerase: CAK95_13310.
* Pyruvate <=> Phosphoenolpyruvate. ATP + Pyruvate + Orthophosphate <=> AMP + Phosphoenolpyruvate + Diphosphate (R00206, EC 2.7.9.1). Catalysed by pyruvate, orthophosphate dikinase: CAK95_00505.
* Acetate => Acetyl-CoA. ATP + Acetate + CoA <=> AMP + Diphosphate + Acetyl-CoA (R00235, EC 6.2.1.1). Catalysed by acetyl-CoA synthetase: CAK95_08445.
* Acetaldehyde <=> Acetate. Acetaldehyde + NAD+ + H2O <=> Acetate + NADH + H+ (R00710, EC 1.2.1.3). Catalysed by alcohol / (R,R)-butanediol / aldehyde dehydrogenase: CAK95_06480.
* Ethanol <=> Acetaldehyde. Ethanol + NAD+ <=> Acetaldehyde + NADH + H+ (R00754, EC 1.1.1.1). Catalysed by S-(hydroxymethyl)glutathione dehydrogenase / alcohol dehydrogenase: CAK95_21630; alcohol dehydrogenase, propanol-preferring: CAK95_06250, CAK95_27295; alcohol / (R,R)-butanediol / aldehyde dehydrogenase: CAK95_06480.
* D-Glucose 1-phosphate <=> alpha-D-Glucose 6-phosphate (R00959, EC 5.4.2.2). Catalysed by phosphomannomutase / phosphoglucomutase: CAK95_06730.

Name of this pathway: Glycolysis / Gluconeogenesis - Pseudorhodoplanes sinuspersici
KEGG pathway psin00010
Class: Metabolism > Carbohydrate metabolism

Glycolysis is the process of converting glucose into pyruvate and generating small amounts of ATP (energy) and NADH (reducing power). It is a central pathway that produces important precursor metabolites: six-carbon compounds of glucose-6P and fructose-6P and three-carbon compounds of glycerone-P, glyceraldehyde-3P, glycerate-3P, phosphoenolpyruvate, and pyruvate. Acetyl-CoA, another important precursor metabolite, is produced by oxidative decarboxylation of pyruvate. When the enzyme genes of this pathway are examined in completely sequenced genomes, the reaction steps of three-carbon compounds from glycerone-P to pyruvate form a conserved core module, which is found in almost all organisms and which sometimes contains operon structures in bacterial genomes. Gluconeogenesis is a synthesis pathway of glucose from noncarbohydrate precursors. It is essentially a reversal of glycolysis with minor variations of alternative paths.

## Modules complete in this genome
* Glycolysis, core module involving three-carbon compounds (M00002)
* Gluconeogenesis, oxaloacetate => fructose-6P (M00003)
* Glycolysis (Embden-Meyerhof pathway), glucose => pyruvate (M00001)
* Pyruvate oxidation, pyruvate => acetyl-CoA (M00307)
